Riboflavin biosynthesis in Peptostreptococcus stomatis DSM 17678

Class: Cofactor biosynthesis. Proteins placed by automatic annotation (unreviewed entries).

Sub-pathway: 2-hydroxy-3-oxobutyl phosphate from D-ribulose 5-phosphate
Step 1 of 1: 3,4-dihydroxy-2-butanone-4-phosphate synthase (EC 4.1.99.12); GTP cyclohydrolase II (EC 3.5.4.25). Genes: ribB (HMPREF0634_0845, E0E4V0)
  D-ribulose 5-phosphate = (2S)-2-hydroxy-3-oxobutyl phosphate + formate + H(+) [RHEA:18457]
  GTP + 4 H2O = 2,5-diamino-6-hydroxy-4-(5-phosphoribosylamino)-pyrimidine + formate + 2 phosphate + 3 H(+) [RHEA:23704]

Sub-pathway: 5-amino-6-(D-ribitylamino)uracil from GTP
Step 2 of 4: diaminohydroxyphosphoribosylaminopyrimidine deaminase (EC 3.5.4.26); 5-amino-6-(5-phosphoribosylamino)uracil reductase (EC 1.1.1.193). Genes: ribD (HMPREF0634_0843, E0E4U8)
  2,5-diamino-6-hydroxy-4-(5-phosphoribosylamino)-pyrimidine + H2O + H(+) = 5-amino-6-(5-phospho-D-ribosylamino)uracil + NH4(+) [RHEA:21868]
  5-amino-6-(5-phospho-D-ribitylamino)uracil + NADP(+) = 5-amino-6-(5-phospho-D-ribosylamino)uracil + NADPH + H(+) [RHEA:17845]

Sub-pathway: riboflavin from 2-hydroxy-3-oxobutyl phosphate and 5-amino-6-(D-ribitylamino)uracil
Step 1 of 2: 6,7-dimethyl-8-ribityllumazine synthase (EC 2.5.1.78). Genes: ribH (HMPREF0634_0846, E0E4V1)
  (2S)-2-hydroxy-3-oxobutyl phosphate + 5-amino-6-(D-ribitylamino)uracil = 6,7-dimethyl-8-(1-D-ribityl)lumazine + phosphate + 2 H2O + H(+) [RHEA:26152]
